A KEGG organism pathway
Organism: Bacillus pseudomycoides 219298 (Prokaryotes > Bacteria > Bacilli > Bacillus)
Derived from the reference map by orthology, which does not show that the pathway is active here.

Reaction sequence 1
1) L-Aspartate => 4-Phospho-L-aspartate. ATP + L-Aspartate <=> ADP + 4-Phospho-L-aspartate (R00480, EC 2.7.2.4). Catalysed by aspartate kinase: DJ92_4354, DJ92_841.
2) 4-Phospho-L-aspartate => L-Aspartate 4-semialdehyde. L-Aspartate 4-semialdehyde + Orthophosphate + NADP+ <=> 4-Phospho-L-aspartate + NADPH + H+ (R02291, EC 1.2.1.11). Catalysed by aspartate-semialdehyde dehydrogenase: asd (DJ92_842).
3) L-Aspartate 4-semialdehyde <=> L-Homoserine. L-Homoserine + NAD+ <=> L-Aspartate 4-semialdehyde + NADH + H+ (R01773, EC 1.1.1.3). Catalysed by homoserine dehydrogenase: DJ92_2493, DJ92_4537, DJ92_5203. Alternatively: L-Homoserine + NADP+ <=> L-Aspartate 4-semialdehyde + NADPH + H+ (R01775, EC 1.1.1.3). Catalysed by homoserine dehydrogenase: DJ92_2493, DJ92_4537, DJ92_5203.
4) L-Homoserine => O-Phospho-L-homoserine. ATP + L-Homoserine <=> ADP + O-Phospho-L-homoserine (R01771, EC 2.7.1.39). Catalysed by homoserine kinase: thrB (DJ92_4539).
5) O-Phospho-L-homoserine => L-Threonine. O-Phospho-L-homoserine + H2O <=> L-Threonine + Orthophosphate (R01466, EC 4.2.3.1). Catalysed by threonine synthase: thrC (DJ92_2492), thrC (DJ92_4538).

Reaction sequence 2
1) Glycine + Lipoylprotein <=> [Protein]-S8-aminomethyldihydrolipoyllysine + CO2 (R03425, EC 1.4.4.2). Catalysed by glycine cleavage system P protein (glycine dehydrogenase) subunit 1: DJ92_1328, DJ92_2925; glycine cleavage system P protein (glycine dehydrogenase) subunit 2: DJ92_1327, DJ92_2926.
2) [Protein]-S8-aminomethyldihydrolipoyllysine + Tetrahydrofolate <=> Dihydrolipoylprotein + 5,10-Methylenetetrahydrofolate + Ammonia (R04125, EC 2.1.2.10). Catalysed by glycine cleavage system T protein (aminomethyltransferase): gcvT (DJ92_1329).
3) Dihydrolipoylprotein => Lipoylprotein. Dihydrolipoylprotein + NAD+ <=> Lipoylprotein + NADH + H+ (R03815, EC 1.8.1.4). Catalysed by dihydrolipoyl dehydrogenase: lpdA (DJ92_1064), lpdA (DJ92_1262).
4) From the substrate of step 2: Glycine + Tetrahydrofolate => Ammonia + 5,10-Methylenetetrahydrofolate. Glycine + Tetrahydrofolate + NAD+ <=> 5,10-Methylenetetrahydrofolate + Ammonia + CO2 + NADH + H+ (R01221, EC 1.4.1.27). Catalysed by glycine cleavage system P protein (glycine dehydrogenase) subunit 1: DJ92_1328, DJ92_2925; glycine cleavage system P protein (glycine dehydrogenase) subunit 2: DJ92_1327, DJ92_2926; dihydrolipoyl dehydrogenase: lpdA; glycine cleavage system T protein (aminomethyltransferase): gcvT; glycine cleavage system H protein: gcvH (DJ92_2088).

Reaction sequence 3 (genes listed for only part of it)
1) 3-Phospho-D-glycerate <=> 3-Phosphonooxypyruvate. 3-Phospho-D-glycerate + NAD+ <=> 3-Phosphonooxypyruvate + NADH + H+ (R01513, EC 1.1.1.95). Catalysed by D-3-phosphoglycerate dehydrogenase / 2-oxoglutarate reductase: DJ92_176.
2) 3-Phosphonooxypyruvate <=> O-Phospho-L-serine. O-Phospho-L-serine + 2-Oxoglutarate <=> 3-Phosphonooxypyruvate + L-Glutamate (R04173, EC 2.6.1.52). Catalysed by phosphoserine aminotransferase: serC (DJ92_177).
3) O-Phospho-L-serine => L-Serine. Reaction R00582. No gene is listed for this step.

Further reactions
  Glycine <=> L-Serine. 5,10-Methylenetetrahydrofolate + Glycine + H2O <=> Tetrahydrofolate + L-Serine (R00945, EC 2.1.2.1). Catalysed by glycine hydroxymethyltransferase: DJ92_2410.
  L-Serine => Pyruvate. L-Serine <=> Pyruvate + Ammonia (R00220, EC 4.3.1.17, 4.3.1.19). Catalysed by L-serine dehydratase: sdaAA (DJ92_1236), sdaAB (DJ92_1237), sdaAB (DJ92_3577), sdaAA (DJ92_3578), sdaAB (DJ92_5564); threonine dehydratase: ilvA (DJ92_3010), ilvA (DJ92_3574), ilvA (DJ92_4391).
  L-Cystathionine <=> L-Cysteine. L-Cystathionine + H2O <=> L-Cysteine + Ammonia + 2-Oxobutanoate (R01001, EC 4.4.1.1). Catalysed by cystathionine gamma-lyase / homocysteine desulfhydrase: mccB (DJ92_1469).
  Betaine aldehyde => Betaine. Betaine aldehyde + NAD+ + H2O <=> Betaine + NADH + 2 H+ (R02565, EC 1.2.1.8). Catalysed by betaine-aldehyde dehydrogenase: DJ92_4002, gbsA (DJ92_474).
  Betaine aldehyde => Betaine. Betaine aldehyde + NADP+ + H2O <=> Betaine + NADPH + 2 H+ (R02566, EC 1.2.1.8). Catalysed by betaine-aldehyde dehydrogenase: DJ92_4002, gbsA.
  L-2,4-Diaminobutanoate => 1,3-Diaminopropane. L-2,4-Diaminobutanoate <=> 1,3-Diaminopropane + CO2 (R07650, EC 4.1.1.86). Catalysed by L-2,4-diaminobutyrate decarboxylase: DJ92_758.
  Glycine <=> L-2-Amino-3-oxobutanoic acid. Acetyl-CoA + Glycine <=> CoA + L-2-Amino-3-oxobutanoic acid (R00371, EC 2.3.1.29). Catalysed by glycine C-acetyltransferase: DJ92_3226.
  Glycine => 5-Aminolevulinate. Succinyl-CoA + Glycine <=> 5-Aminolevulinate + CoA + CO2 (R00830, EC 2.3.1.37). Catalysed by 5-aminolevulinate synthase: hemA (DJ92_5566).
  L-Threonine => 2-Oxobutanoate. L-Threonine <=> 2-Oxobutanoate + Ammonia (R00996, EC 4.3.1.19). Catalysed by threonine dehydratase: ilvA.
  L-Serine <=> D-Serine (R00589, EC 5.1.1.10). Catalysed by amino-acid racemase: DJ92_1847, DJ92_4786.
  D-Serine <=> Pyruvate. D-Serine <=> Pyruvate + Ammonia (R00221, EC 4.3.1.18). Catalysed by D-serine dehydratase: dsdA (DJ92_4320).
  L-Serine => Phosphatidylserine. CDP-diacylglycerol + L-Serine <=> CMP + Phosphatidylserine (R01800, EC 2.7.8.8). Catalysed by CDP-diacylglycerol---serine O-phosphatidyltransferase: pssA (DJ92_121), pssA (DJ92_4066).
  L-Serine => L-Tryptophan. L-Serine + Indoleglycerol phosphate <=> L-Tryptophan + D-Glyceraldehyde 3-phosphate + H2O (R02722, EC 4.2.1.20). Catalysed by tryptophan synthase alpha chain: trpA (DJ92_3868); tryptophan synthase beta chain: trpB (DJ92_3867).
  D-Glycerate <=> Hydroxypyruvate. D-Glycerate + NAD+ <=> Hydroxypyruvate + NADH + H+ (R01388, EC 1.1.1.81). Catalysed by glyoxylate/hydroxypyruvate/2-ketogluconate reductase: DJ92_1991.
  D-Glycerate <=> Hydroxypyruvate. D-Glycerate + NADP+ <=> Hydroxypyruvate + NADPH + H+ (R01392, EC 1.1.1.79, 1.1.1.81). Catalysed by glyoxylate/hydroxypyruvate/2-ketogluconate reductase: DJ92_1991.
  D-Glycerate => 2-Phospho-D-glycerate. D-Glycerate + ATP <=> 2-Phospho-D-glycerate + ADP (R08572, EC 2.7.1.165). Catalysed by glycerate 2-kinase: DJ92_2774.
  2-Phospho-D-glycerate <=> 3-Phospho-D-glycerate (R01518, EC 5.4.2.11, 5.4.2.12). Catalysed by 2,3-bisphosphoglycerate-dependent phosphoglycerate mutase: DJ92_2064, DJ92_4291, DJ92_5064, DJ92_763, DJ92_98; 2,3-bisphosphoglycerate-independent phosphoglycerate mutase: gpmI (DJ92_2182); 2,3-bisphosphoglycerate-dependent phosphoglycerate mutase: DJ92_5011.

Compounds on the reference map, across all species
CO2; Ammonia; Pyruvate; Glycine; Glyoxylate; L-Aspartate; L-Serine; L-Tryptophan; L-Cysteine; Tetrahydrofolate; 2-Oxobutanoate; Choline; 5,10-Methylenetetrahydrofolate; Hydroxypyruvate; L-Threonine; 3-Phospho-D-glycerate; Sarcosine; D-Glycerate; L-Homoserine; Creatine; 5-Aminolevulinate; L-Aspartate 4-semialdehyde; Methylglyoxal; Betaine aldehyde; Guanidinoacetate; 2-Phospho-D-glycerate; Betaine; D-Serine; 1,3-Diaminopropane; O-Phospho-L-serine; N,N-Dimethylglycine; O-Phospho-L-homoserine; [Protein]-S8-aminomethyldihydrolipoyllysine; Aminoacetone; Lipoylprotein; L-Cystathionine; Phosphatidylserine; Dihydrolipoylprotein; 4-Phospho-L-aspartate; (R)-1-Aminopropan-2-ol; 3-Phosphonooxypyruvate; L-2,4-Diaminobutanoate; L-2-Amino-3-oxobutanoic acid; L-Allothreonine; Ectoine; N(gamma)-Acetyldiaminobutyrate; 5-Hydroxyectoine; N(alpha)-Acetyl-L-2,4-diaminobutyrate

The pathway described above: Glycine, serine and threonine metabolism - Bacillus pseudomycoides 219298
KEGG pathway bmyc00260
Class: Metabolism > Amino acid metabolism

Serine is derived from 3-phospho-D-glycerate, an intermediate of glycolysis, and glycine is derived from serine. Threonine is an essential amino acid, which animals cannot synthesize. In bacteria and plants, threonine is derived from aspartate.

Modules complete in this genome
  Threonine biosynthesis, aspartate => homoserine => threonine (M00018)
  Glycine cleavage system (M00621)

Related pathways
  Glycolysis / Gluconeogenesis; Citrate cycle (TCA cycle); Purine metabolism; Alanine, aspartate and glutamate metabolism; Cysteine and methionine metabolism; Valine, leucine and isoleucine biosynthesis; Lysine biosynthesis; Arginine and proline metabolism; Cyanoamino acid metabolism; D-Amino acid metabolism; Glycerophospholipid metabolism; Pyruvate metabolism; Glyoxylate and dicarboxylate metabolism; Propanoate metabolism; Methane metabolism; Porphyrin metabolism; Sulfur metabolism
